Pyridoxal 5'-phosphate salvage in Nonlabens marinus S1-08

Class: Cofactor metabolism. Proteins placed by automatic annotation (unreviewed entries).

Sub-pathway: pyridoxal 5'-phosphate from pyridoxine 5'-phosphate
Step 1 of 1: pyridoxal 5'-phosphate synthase (EC 1.4.3.5). Genes: pdxH (NMS_2663, W8VXX2)
  pyridoxine 5'-phosphate + O2 = pyridoxal 5'-phosphate + H2O2 [RHEA:15149]
  pyridoxamine 5'-phosphate + O2 + H2O = pyridoxal 5'-phosphate + H2O2 + NH4(+) [RHEA:15817]
